AGORA2 Meiothermus silvanus DSM 9946, a genome-scale metabolic model of Meiothermus silvanus DSM 9946: subsystems with one or two reactions
Reactions are grouped by the subsystem they have in other AGORA2 strains.

Carbon fixation pathways in prokaryotes
- 3-hydroxypropanoyl-CoA(4-) <=> H2O + acryloyl-CoA(4-) in the cytoplasm. 3-Hydroxypropionyl-CoA hydro-lyase, encoded by MESIL_RS08590 or MESIL_RS08600 or MESIL_RS06300 or MESIL_RS15125.

Aminobenzoate degradation
- 4-nitrophenyl phosphate(2-) + H2O => H+ + phosphate + 4-Hydroxynitrobenzene, p-Nitrophenol in the cytoplasm. 4-Nitrophenyl phosphate phosphohydrolase (EC 3.1.3.1, 3.1.3.2, 3.1.3.41), encoded by MESIL_RS16635 or MESIL_RS15880.
- Benzamide + H2O => benzoate + Ammonium in the cytoplasm. Acylamide aminohydrolase (EC 3.5.1.4), encoded by MESIL_RS06820.

Biotin metabolism
- 8-Amino-7-oxononanoate + S-Adenosyl-L-methionine <=> S-Adenosyl-4-methylthio-2-oxobutanoate + 7,8-Diaminononanoate in the cytoplasm. adenosylmethionine-8-amino-7-oxononanoate transaminase (EC 2.6.1.62), encoded by MESIL_RS09415.
- Holocarboxylase (biotin covalent bound to Lys residue of apoC) + ATP + Bicarbonate => ADP + Carboxybiotin-carboxyl-carrier protein + H+ + phosphate in the cytoplasm. biotin-carboxyl-carrier-protein:carbon-dioxide ligase (ADP-forming), encoded by MESIL_RS10205 and unknown gene and MESIL_RS05680 and MESIL_RS10200.

Transport, extracellular
- Benzamide [extracellular] <=> Benzamide [periplasm]. Benzamide diffusion extracellular to periplasm, no gene assigned.
- H+ + Indolepyruvate <=> CO2 + indol-3-ylacetaldehyde in the cytoplasm. Indole-3-pyruvate decarboxylase (EC 4.1.1.43, 4.1.1.74), encoded by MESIL_RS09215.

Benzoate degradation
- 2-Carboxy-2,5-dihydro-5-oxofuran-2-acetate + H+ => 5-Oxo-4,5-dihydrofuran-2-acetate + CO2 in the cytoplasm. 4-carboxymuconolactone decarboxylase (EC 4.1.1.44), encoded by MESIL_RS05415.
- cis,cis-Muconate + H+ <=> mucolactone in the cytoplasm. muconate cycloisomerase (EC 5.5.1.1), encoded by MESIL_RS02450.

Nucleotide sugar metabolism
- dTTP + D-Glucose 1-phosphate + H+ => dTDP-glucose(2-) + Diphosphate in the cytoplasm. Glucose-1-Phosphate Thymidylyltransferase (EC 2.7.7.24), encoded by MESIL_RS13845 or MESIL_RS14045.
- dTDP-glucose(2-) => dTDP-4-dehydro-6-deoxy-alpha-D-glucose(2-) + H2O in the cytoplasm. DTDPglucose 4, 6-Dehydratase (EC 4.2.1.46), encoded by MESIL_RS13830.

Heparan sulfate degradation
- H2O + Lactulose => D-Fructose + D-Galactose in the cytoplasm. B-galactosidase (Lactulose), encoded by 526227.6.2437_16.peg.

tRNA Charging
- L-Glutamyl-tRNA(Glu) + H+ + NADPH => L-Glutamate 1-semialdehyde + NADP+ + tRNA (Glu) in the cytoplasm. glutamyl-tRNA reductase (EC 1.2.1.70), encoded by MESIL_RS15010.
- ATP + L-glutamate + tRNA (Glu) => AMP + L-Glutamyl-tRNA(Glu) + Diphosphate in the cytoplasm. Glutamyl-tRNA synthetase (EC 6.1.1.17), encoded by MESIL_RS07620.

Tetrahydrobiopterin metabolism
- GTP + H2O => 7,8-dihydroneopterin 3-triphosphate(4-) + Formate + H+ in the cytoplasm. GTP Cyclohydrolase I (EC 3.5.4.16), encoded by MESIL_RS14750.
- 4a-hydroxytetrahydrobiopterin => 6,7-dihydrobiopterin + H2O in the cytoplasm. Tetrahydrobiopterin-4A-Carbinolamine Dehydratase, encoded by MESIL_RS09760.

Miscellaneous
- CO2 + H2O <=> H+ + Bicarbonate in the cytoplasm. Carboxylic Acid Dissociation (EC 4.2.1.1), encoded by MESIL_RS09435.

2-Oxocarboxylic acid metabolism
- Homoisocitrate (iMM904) + NAD+ <=> H+ + NADH + Oxaloglutarate (iMM904) in the cytoplasm. (1R,2S)-1-hydroxybutane-1,2,4-tricarboxylate:NAD+ oxidoreductase, encoded by MESIL_RS06730.

Squalene and cholesterol synthesis
- Isopentenyl diphosphate <=> Dimethylallyl diphosphate in the cytoplasm. Isopentenyl-Diphosphate D-Isomerase (EC 5.3.3.2), encoded by MESIL_RS07515.

Others
- H+ + Oxaloglutarate (iMM904) => 2-oxoadipate(2-) + CO2 in the cytoplasm. non-enzymatic reaction, encoded by MESIL_RS06730.

Oxidative phosphorylation
- H2O + Diphosphate => H+ + 2 phosphate in the cytoplasm. Inorganic Diphosphatase (EC 3.6.1.1), encoded by MESIL_RS03715.

Carbon fixation in photosynthetic organisms
- CO2 + H2O + D-Ribulose 1,5-bisphosphate <=> 2 3-Phospho-D-glycerate + 2 H+ in the cytoplasm. D-Ribulose 1,5-bisphosphate carboxy-lyase (dimerizing) (EC 4.1.1.39), encoded by MESIL_RS16390 or MESIL_RS16385.

Pentose and glucuronate interconversions
- ATP + L-xylulose <=> ADP + H+ + L-Xylulose 1-phosphate in the cytoplasm. Rhamnulokinase (EC 2.7.1.5), encoded by MESIL_RS14370.
- aldehydo-D-xylose <=> D-xylulose in the cytoplasm. xylose isomerase (EC 5.3.1.5), encoded by MESIL_RS03535.

ROS detoxification
- 2 H+ + 2 superoxide => Hydrogen peroxide + O2 in the cytoplasm. Superoxide Dismutase (EC 1.15.1.1), encoded by MESIL_RS10825.
- Hydrogen peroxide + Reduced thioredoxin => 2 H2O + Oxidized thioredoxin in the cytoplasm. hydrogen peroxide reductase (thioredoxin) (EC 1.11.1.7), encoded by MESIL_RS15205 or MESIL_RS17380 or MESIL_RS02095 or MESIL_RS10140 or MESIL_RS13215.